Organism: Thalassospira mesophila. Proteins placed by automatic annotation (unreviewed entries).

Sub-pathway: D-glyceraldehyde 3-phosphate and acetaldehyde from 2-deoxy-alpha-D-ribose 1-phosphate
Step 2 of 2: deoxyribose-phosphate aldolase (EC 4.1.2.4). Genes: deoC (TMES_19340, A0A1Y2KVS2)
  2-deoxy-D-ribose 5-phosphate = D-glyceraldehyde 3-phosphate + acetaldehyde [RHEA:12821]

Pathway: 2-deoxy-D-ribose 1-phosphate degradation (carbohydrate degradation) in Thalassospira mesophila.
